Trehalose biosynthesis I

Organism: Triticum turgidum
Source: Plant Reactome R-TTU-1119516; GO: trehalose biosynthetic process (GO:0005992)

Inferred computationally, by protein orthology, from the curated rice pathway; names of forms and residue numbers follow that pathway's proteins.

Part of: Carbohydrate metabolism

Steps in order:

Step 1. alpha,alpha-trehalose-phosphate synthase (UDP-forming)
Reaction: G6P + UDP-Glc => UDP + αα-T6P + H+
Location: cytosol
Catalysed by: alpha,alpha-trehalose-phosphate synthase (UDP-forming), alpha,alpha-trehalose-phosphate synthase (UDP-forming) activity (EC 2.4.1.15)
Where:
  G6P = alpha-D-glucose 6-phosphate(2-)
  UDP-Glc = UDP-alpha-D-glucose(2-)
  αα-T6P = alpha,alpha-trehalose 6-phosphate
  alpha,alpha-trehalose-phosphate synthase (UDP-forming) = any of Homologues of trehalose-6-phosphate synthase (LOC_OS03G12360.1), Homologues of trehalose synthase (LOC_OS09G23350.1), Homologues of trehalose-6-phosphate synthase (LOC_OS05G44210.1), Homologues of trehalose-6-phosphate synthase (LOC_OS02G54820.1)
  Homologues of trehalose-6-phosphate synthase (LOC_OS03G12360.1) = any of TRITD4Bv1G144970, TRITD4Av1G025310
  Homologues of trehalose synthase (LOC_OS09G23350.1) = any of TRITD5Bv1G123710, TRITD0Uv1G039810
  Homologues of trehalose-6-phosphate synthase (LOC_OS05G44210.1) = any of TRITD1Av1G197620, TRITD1Bv1G187070
  Homologues of trehalose-6-phosphate synthase (LOC_OS02G54820.1) = any of TRITD6Bv1G204670, TRITD6Av1G207690
Followed by: step 2

Step 2. Trehalose-phosphatase
Reaction: αα-T6P + H2O => alpha,alpha'-trehalose + Pi
Location: cytosol
Catalysed by: Homologues of trehalose-phosphatase (LOC_Os10g40550), trehalose-phosphatase activity (EC 3.1.3.12)
Where:
  Homologues of trehalose-phosphatase (LOC_Os10g40550) = any of TRITD1Av1G135600, TRITD1Bv1G129550

Members (10): TRITD0Uv1G039810, TRITD1Av1G135600, TRITD1Av1G197620, TRITD1Bv1G129550, TRITD1Bv1G187070, TRITD4Av1G025310, TRITD4Bv1G144970, TRITD5Bv1G123710, TRITD6Av1G207690, TRITD6Bv1G204670